# DNA replication - Methanocorpusculum labreanum
KEGG pathway mla03030
Organism: Methanocorpusculum labreanum (Prokaryotes > Archaea > Methanobacteriota > Methanocorpusculum)
The steps and any description are KEGG's general ones. This genome's genes are matched to them by orthology.
Class: Genetic Information Processing > Replication and repair

Genes:
* Mlab_0928: Exonuclease, RNase T and DNA polymerase III [K02342; EC 2.7.7.7]
* Mlab_0361: TOPRIM domain protein [K02316; EC 2.7.7.101]
* Mlab_1488: RNase HII [K03470; EC 3.1.26.4]
* Mlab_0616: DNA polymerase B region [K02319; EC 2.7.7.7]
* Mlab_0004: DNA-directed DNA polymerase [K02323; EC 2.7.7.7]
* Mlab_1699: DNA polymerase II, large subunit DP2 [K02322; EC 2.7.7.7]
* Mlab_0830: replicative DNA helicase Mcm [K10726; EC 5.6.2.3]
* Mlab_1303: DNA primase small subunit [K02683; EC 2.7.7.102]
* Mlab_1252: DNA primase large subunit [K18882]
* Mlab_1253: monomeric archaeal DNA polymerase sliding clamp [K04802]
* Mlab_0515: replication factor C small subunit [K04801]
* Mlab_0919: DNA polymerase III gamma/tau subunits-like protein [K04801]
* Mlab_0498: replication factor C large subunit [K04800]
* Mlab_0356: flap endonuclease 1 [K04799; EC 3.1.-.-]
* Mlab_0620: DNA ligase I, ATP-dependent Dnl1 [K10747; EC 6.5.1.1, 6.5.1.6, 6.5.1.7]
